L-lysine degradation via saccharopine pathway in Mus musculus

Class: Amino-acid degradation. Proteins placed by automatic annotation (unreviewed entries).

Sub-pathway: glutaryl-CoA from L-lysine
Step 1 of 6: saccharopine dehydrogenase (NADP(+), L-lysine-forming) (EC 1.5.1.8); saccharopine dehydrogenase (NAD(+), L-glutamate-forming) (EC 1.5.1.9). Genes: Aass (Q3UEQ9)
  L-saccharopine + NADP(+) + H2O = L-lysine + 2-oxoglutarate + NADPH + H(+) [RHEA:19373]
  L-saccharopine + NAD(+) + H2O = (S)-2-amino-6-oxohexanoate + L-glutamate + NADH + H(+) [RHEA:24520]
